A KEGG organism pathway
Organism: Methylophaga nitratireducenticrescens (Prokaryotes > Bacteria > other Gammaproteobacteria > Methylophaga)
Genes are placed on KEGG's reference pathway by orthology. The organism may not use every step.

Reaction sequence 1:
1. D-Fructose 6-phosphate <=> D-Mannose 6-phosphate. D-Mannose 6-phosphate <=> D-Fructose 6-phosphate (R00772, EC 5.3.1.8). Catalysed by mannose-1-phosphate guanylyltransferase / mannose-6-phosphate isomerase: cpsB (Q7A_1099).
2. D-Mannose 6-phosphate <=> D-Mannose 1-phosphate (R01818, EC 5.4.2.8). Catalysed by phosphomannomutase: Q7A_1096; phosphomannomutase / phosphoglucomutase: Q7A_2418.
3. D-Mannose 1-phosphate => GDP-mannose. GTP + D-Mannose 1-phosphate <=> Diphosphate + GDP-mannose (R00885, EC 2.7.7.13). Catalysed by mannose-1-phosphate guanylyltransferase: Q7A_1398; mannose-1-phosphate guanylyltransferase / mannose-6-phosphate isomerase: cpsB.

Reaction sequence 2:
1. GDP-mannose => GDP-4-dehydro-6-deoxy-D-mannose. GDP-mannose <=> GDP-4-dehydro-6-deoxy-D-mannose + H2O (R00888, EC 4.2.1.47). Catalysed by GDPmannose 4,6-dehydratase: gmd (Q7A_1106).
2. GDP-4-dehydro-6-deoxy-D-mannose => GDP-6-deoxy-D-talose. GDP-6-deoxy-D-talose + NAD+ <=> GDP-4-dehydro-6-deoxy-D-mannose + NADH + H+ (R03396, EC 1.1.1.135). Catalysed by GDP-6-deoxy-D-talose 4-dehydrogenase: Q7A_1107. Alternatively: GDP-6-deoxy-D-talose + NADP+ <=> GDP-4-dehydro-6-deoxy-D-mannose + NADPH + H+ (R03398, EC 1.1.1.135). Catalysed by GDP-6-deoxy-D-talose 4-dehydrogenase: Q7A_1107.

Further reactions:
- D-Fructose => D-Fructose 6-phosphate. ATP + D-Fructose <=> ADP + D-Fructose 6-phosphate (R00760, EC 2.7.1.4). Catalysed by fructokinase: Q7A_1566.
- D-Fructose 6-phosphate => D-Fructose 1,6-bisphosphate. ATP + D-Fructose 6-phosphate <=> ADP + D-Fructose 1,6-bisphosphate (R00756, EC 2.7.1.11). Catalysed by 6-phosphofructokinase 2: Q7A_2056.
- D-Fructose 1,6-bisphosphate => D-Fructose 6-phosphate. D-Fructose 1,6-bisphosphate + H2O <=> D-Fructose 6-phosphate + Orthophosphate (R00762, EC 3.1.3.11). Catalysed by fructose-1,6-bisphosphatase I: Q7A_283, Q7A_367.
- D-Fructose 1,6-bisphosphate <=> D-Glyceraldehyde 3-phosphate. D-Fructose 1,6-bisphosphate <=> Glycerone phosphate + D-Glyceraldehyde 3-phosphate (R01068, EC 4.1.2.13). Catalysed by fructose-bisphosphate aldolase, class II: Q7A_566, Q7A_368.
- D-Glyceraldehyde 3-phosphate <=> Glycerone phosphate (R01015, EC 5.3.1.1). Catalysed by triosephosphate isomerase (TIM): Q7A_366, Q7A_2894.
- D-Fructose => D-Fructose 1-phosphate. ATP + D-Fructose <=> ADP + D-Fructose 1-phosphate (R00866, EC 2.7.1.3). Catalysed by ketohexokinase: Q7A_2986.
- D-Fructose 1-phosphate <=> Glycerone phosphate + D-Glyceraldehyde (R02568, EC 4.1.2.13). Catalysed by fructose-bisphosphate aldolase, class II: Q7A_566, Q7A_368.
- D-Mannose => D-Mannose 6-phosphate. Protein N(pi)-phospho-L-histidine + D-Mannose <=> Protein histidine + D-Mannose 6-phosphate (R02630, EC 2.7.1.191). Catalysed by mannose PTS system EIIA component: Q7A_2520.
- L-Fuculose 1-phosphate => (S)-Lactaldehyde + Glycerone phosphate. L-Fuculose 1-phosphate <=> Glycerone phosphate + (S)-Lactaldehyde (R02262, EC 4.1.2.17). Catalysed by L-fuculose-phosphate aldolase: Q7A_887.
- D-Mannitol 1-phosphate <=> Mannitol. D-Mannitol 1-phosphate + H2O <=> Mannitol + Orthophosphate (R02167, EC 3.1.3.22). Catalysed by mannitol-1-/sugar-/sorbitol-6-/2-deoxyglucose-6-phosphatase: Q7A_1748.

The pathway described above: Fructose and mannose metabolism - Methylophaga nitratireducenticrescens
KEGG pathway mej00051
Class: Metabolism > Carbohydrate metabolism

Modules complete in this genome:
- GDP-Man biosynthesis, Fru-6P => GDP-Man (M01000)
- GDP-6-deoxy-Tal biosynthesis, GDP-Man => GDP-6-deoxy-Tal (M01019)
